A KEGG organism pathway
Organism: Cololabis saira (Pacific saury) (Eukaryotes > Animals > Fishes > other Teleostei)
Projected from a reference pathway through KEGG orthologs, so not all of it need apply to this organism.

[Interactions and regulation (reference wiring, genes placed by orthology)]
* vamp2 group (vamp2, vamp3, 133434822 [VAMP1], 133460733 [VAMP2]) activates the complex of 133462854 [SNAP23] + stx1a group (stx1a, stx1b, stx3a, stx3b, stx2b, stx4, 133454714 [STX1B_2_3]).
* vamp4 activates the complex of 133462854 [SNAP23] + stx1a group.
* vamp4 activates the complex of stx16 + stx6 + vti1a/vti1b.
* ykt6 activates the complex of vti1a/vti1b + stx8 + stx7l.
* bet1l/bet1 activates the complex of sec22ba/sec22bb + gosr2 + stx5a.
* sec22ba/sec22bb activates the complex of bnip1a/bnip1b + use1 + stx18.

[Genes]
* stx1a (133441806): syntaxin 1A [K04560]
* stx1b (133422668): syntaxin-1B isoform X1 [K08486]
* stx3a (133446379): syntaxin-3 [K08486]
* stx3b (133447060): syntaxin 3b isoform X1 [K08486]
* stx2b (133450986): syntaxin-2 isoform X1 [K08486]
* 133454714: syntaxin-2-like [K08486]
* stx19 (133446483): syntaxin 11 [K08487]
* 133462392: syntaxin 11 [K08487]
* stx11a (133462398): syntaxin 11 [K08487]
* stx11b.1 (133464588): syntaxin 11 [K08487]
* 133464893: syntaxin 11 [K08487]
* stx7l (133418403): syntaxin-7 [K08488]
* stx16 (133449422): syntaxin 16 [K08489]
* stx5a (133447108): syntaxin 5 [K08490]
* stx17 (133430959): syntaxin-17 [K08491]
* stx18 (133448852): syntaxin 18 [K08492]
* vti1a (133418937): vesicle transport through interaction with t-SNAREs 1 [K08493]
* vti1b (133462241): vesicle transport through interaction with t-SNAREs 1 [K08493]
* gosr1 (133441710): Golgi SNAP receptor complex member 1 [K08495]
* 133459599: Golgi SNAP receptor complex member 1 [K08495]
* gosr2 (133422766): Golgi SNAP receptor complex member 2 [K08496]
* bnip1a (133446828): protein transport protein SEC20 [K08497]
* bnip1b (133459524): protein transport protein SEC20 [K08497]
* stx6 (133458038): syntaxin 6 [K08498]
* stx8 (133455510): syntaxin 8 [K08501]
* bet1l (133443688): blocked early in transport 1 [K08504]
* bet1 (133461597): blocked early in transport 1 [K08504]
* use1 (133457806): unconventional SNARE in the endoplasmic reticulum protein 1 [K08507]
* 133462854: synaptosomal-associated protein 23-like isoform X1 [K08508]
* snap29 (133451124): synaptosomal-associated protein 29 [K08509]
* 133434822: vesicle-associated membrane protein 1 [K08510]
* vamp8 (133451445): vesicle-associated membrane protein 8 [K08512]
* 133455050: vesicle-associated membrane protein 8-like isoform X1 [K08512]
* 133455053: vesicle-associated membrane protein 8-like isoform X1 [K08512]
* vamp4 (133458305): vesicle-associated membrane protein 4 [K08513]
* vamp5 (133451444): vesicle-associated membrane protein 5 [K08514]
* vamp7 (133447202): vesicle-associated membrane protein 7 [K08515]
* ykt6 (133450700): synaptobrevin homolog YKT6 [K08516]
* sec22ba (133452872): vesicle transport protein SEC22 [K08517]
* sec22bb (133458111): vesicle transport protein SEC22 [K08517]
* stx4 (133419307): syntaxin-4 [K13502]
* vamp2 (133459768): vesicle-associated membrane protein 2 [K13504]
* 133460733: vesicle-associated membrane protein 2 [K13504]
* vamp3 (133448795): vesicle-associated membrane protein 3 [K13505]

This pathway is SNARE interactions in vesicular transport - Cololabis saira (Pacific saury).
KEGG pathway csai04130
Class: Genetic Information Processing > Folding, sorting and degradation
